# Arginine biosynthesis - Verminephrobacter eiseniae
KEGG pathway vei00220
Organism: Verminephrobacter eiseniae (Prokaryotes > Bacteria > Betaproteobacteria > Verminephrobacter)
Genes are placed on KEGG's reference pathway by orthology. The organism may not use every step.
Class: Metabolism > Amino acid metabolism

## Ornithine biosynthesis, glutamate => ornithine (module M00028, complete in this genome)
1. L-Glutamate => N-Acetyl-L-glutamate. Acetyl-CoA + L-Glutamate <=> CoA + N-Acetyl-L-glutamate (R00259, EC 2.3.1.1). Catalysed by glutamate N-acetyltransferase / amino-acid N-acetyltransferase: Veis_3927; amino-acid N-acetyltransferase: Veis_0871.
2. N-Acetyl-L-glutamate => N-Acetyl-L-glutamate 5-phosphate. ATP + N-Acetyl-L-glutamate <=> ADP + N-Acetyl-L-glutamate 5-phosphate (R02649, EC 2.7.2.8). Catalysed by acetylglutamate kinase: Veis_1226.
3. N-Acetyl-L-glutamate 5-phosphate => N-Acetyl-L-glutamate 5-semialdehyde. N-Acetyl-L-glutamate 5-semialdehyde + Orthophosphate + NADP+ <=> N-Acetyl-L-glutamate 5-phosphate + NADPH + H+ (R03443, EC 1.2.1.38). Catalysed by N-acetyl-gamma-glutamyl-phosphate reductase: Veis_1060, Veis_2731.
4. N-Acetyl-L-glutamate 5-semialdehyde => N-Acetylornithine. N-Acetylornithine + 2-Oxoglutarate <=> N-Acetyl-L-glutamate 5-semialdehyde + L-Glutamate (R02283, EC 2.6.1.11). Catalysed by acetylornithine/N-succinyldiaminopimelate aminotransferase: Veis_1901.
5. N-Acetylornithine => L-Ornithine. N-Acetylornithine + H2O <=> Acetate + L-Ornithine (R00669, EC 3.5.1.16). Catalysed by acetylornithine deacetylase: Veis_0268, Veis_0744. Alternatively: N-Acetylornithine + L-Glutamate <=> L-Ornithine + N-Acetyl-L-glutamate (R02282, EC 2.3.1.35). Catalysed by glutamate N-acetyltransferase / amino-acid N-acetyltransferase: Veis_3927.

## Arginine biosynthesis, ornithine => arginine (module M00844, complete in this genome)
1. Carbamoyl phosphate + L-Ornithine => L-Citrulline. Carbamoyl phosphate + L-Ornithine <=> Orthophosphate + L-Citrulline (R01398, EC 2.1.3.3). Catalysed by ornithine carbamoyltransferase: Veis_1902.
2. L-Citrulline + L-Aspartate => N-(L-Arginino)succinate. ATP + L-Citrulline + L-Aspartate <=> AMP + Diphosphate + N-(L-Arginino)succinate (R01954, EC 6.3.4.5). Catalysed by argininosuccinate synthase: Veis_3461.
3. N-(L-Arginino)succinate => L-Arginine + Fumarate. N-(L-Arginino)succinate <=> Fumarate + L-Arginine (R01086, EC 4.3.2.1). Catalysed by argininosuccinate lyase: Veis_1354, Veis_1985.

## Ornithine-ammonia cycle (module M00978, partly present)
1. Ammonia => L-Glutamine. ATP + L-Glutamate + Ammonia <=> ADP + Orthophosphate + L-Glutamine (R00253, EC 6.3.1.2). Catalysed by glutamine synthetase: Veis_0110, Veis_0825, Veis_3034, Veis_3154.
2. L-Glutamine => Carbamoyl phosphate. 2 ATP + L-Glutamine + HCO3- + H2O <=> 2 ADP + Orthophosphate + L-Glutamate + Carbamoyl phosphate (R00575, EC 6.3.5.5). Catalysed by carbamoyl-phosphate synthase large subunit: Veis_1147; carbamoyl-phosphate synthase small subunit: Veis_1148.
3. Carbamoyl phosphate => L-Citrulline. Reaction R01398 (Veis_1902), as in step 1 of module M00844.
4. L-Citrulline => N-(L-Arginino)succinate. Reaction R01954 (Veis_3461), as in step 2 of module M00844.
5. N-(L-Arginino)succinate => L-Arginine. Reaction R01086 (Veis_1354, Veis_1985), as in step 3 of module M00844.
6. L-Arginine => CO2 + Ammonia. Reaction R13308. No gene is listed for this step.

## Further reactions
* N-Acetyl-L-citrulline => L-Citrulline. N-Acetyl-L-citrulline + H2O <=> Acetate + L-Citrulline (R09107, EC 3.5.1.16). Catalysed by acetylornithine deacetylase: Veis_0268, Veis_0744.
* L-Arginine => L-Ornithine + Urea. L-Arginine + H2O <=> L-Ornithine + Urea (R00551, EC 3.5.3.1). Catalysed by arginase: Veis_0965.
* L-Glutamate <=> Ammonia. L-Glutamate + NAD+ + H2O <=> 2-Oxoglutarate + Ammonia + NADH + H+ (R00243, EC 1.4.1.3). Catalysed by glutamate dehydrogenase (NAD(P)+): Veis_1702.
* L-Glutamate <=> Ammonia. L-Glutamate + NADP+ + H2O <=> 2-Oxoglutarate + Ammonia + NADPH + H+ (R00248, EC 1.4.1.3). Catalysed by glutamate dehydrogenase (NAD(P)+): Veis_1702.
* L-Glutamine => Ammonia. L-Glutamine + H2O <=> L-Glutamate + Ammonia (R00256, EC 6.3.5.5). Catalysed by carbamoyl-phosphate synthase large subunit: Veis_1147; carbamoyl-phosphate synthase small subunit: Veis_1148.
* Urea <=> Urea-1-carboxylate. ATP + Urea + HCO3- <=> ADP + Orthophosphate + Urea-1-carboxylate (R00774, EC 6.3.4.6). Catalysed by urea/guanidine carboxylase: Veis_3792.
* Urea-1-carboxylate => CO2. Urea-1-carboxylate + H2O <=> 2 CO2 + 2 Ammonia (R00005, EC 3.5.1.54). Catalysed by allophanate hydrolase: Veis_0832.
* Urea => Ammonia + HCO3-. Urea + 2 H2O <=> HCO3- + 2 Ammonia (R13420, EC 3.5.1.5). Catalysed by urease subunit alpha: Veis_1726; urease subunit beta: Veis_1727; urease subunit gamma: Veis_1729.
* 2-Oxoglutarate => L-Glutamate. L-Alanine + 2-Oxoglutarate <=> Pyruvate + L-Glutamate (R00258, EC 2.6.1.2). Catalysed by alanine-synthesizing transaminase: Veis_2662.
* 2-Oxoglutarate => L-Glutamate. L-Aspartate + 2-Oxoglutarate <=> Oxaloacetate + L-Glutamate (R00355, EC 2.6.1.1). Catalysed by aspartate aminotransferase: Veis_2902.

## Modules complete in this genome
* Ornithine biosynthesis, glutamate => ornithine (M00028)
* Arginine biosynthesis, ornithine => arginine (M00844)
